Thiamine metabolism in Monodelphis domestica
Subsystem of 13616 (GEMsforTrophicLevels), a genome-scale metabolic model of Monodelphis domestica. It holds 7 reactions and 7 genes.

reaction | equation | compartment | EC | gene rule | PMID
HMR_8744 | H2O + thiamin-PP → H+ + Pi + thiamin-P | mitochondria | - | NTPCR | -
HMR_4204 | ATP + thiamin → AMP + H+ + thiamin-PP | cytosol | 2.7.6.2 | TPK1 or LOC100017303 or ENSMODG00000049079 | -
HMR_4206 | ATP + thiamin-PP → ADP + thiamin-PPP | cytosol | 2.7.6.2 | TPK1 or LOC100017303 or ENSMODG00000049079 | -
HMR_4207 | H2O + thiamin-PPP → H+ + Pi + thiamin-PP | cytosol | 3.6.1.28 | THTPA | -
HMR_4208 | H2O + thiamin-PP → H+ + Pi + thiamin-P | cytosol | 3.6.1.15 | NTPCR | -
HMR_8748 | H2O + thiamin-P → Pi + thiamin | cytosol | - | - | -
HMR_8746 | H+ + pyruvate + thiamin-PP → 2-(alpha-hydroxyethyl)thiamine-diphosphate + CO2 | cytosol | 1.2.4.1 | PDHB and PDHA1 | -